# Folate transport and metabolism - Marivivens sp. JLT3646
KEGG pathway don04981
Organism: Marivivens sp. JLT3646 (Prokaryotes > Bacteria > Alphaproteobacteria > Marivivens)
The steps and any description are KEGG's general ones. This genome's genes are matched to them by orthology.
Class: Organismal Systems > Digestive system

Genes
  BSK21_08490: 5-formyltetrahydrofolate cyclo-ligase [K01934; EC 6.3.3.2]
  glyA (BSK21_03985): serine hydroxymethyltransferase [K00600; EC 2.1.2.1]
  BSK21_06045: methionine synthase [K00548; EC 2.1.1.13]
  BSK21_06850: methyltetrahydrofolate--corrinoid methyltransferase [K00548; EC 2.1.1.13]
  BSK21_07245: methionine synthase I [K00548; EC 2.1.1.13]
